Methane metabolism - Propionimicrobium sp. PCR01-08-3
KEGG pathway prop00680
Organism: Propionimicrobium sp. PCR01-08-3 (Prokaryotes > Bacteria > Actinomycetota > Propionimicrobium)
Genes are placed on KEGG's reference pathway by orthology. The organism may not use every step.
Class: Metabolism > Energy metabolism

Methane is metabolized principally by methanotrophs and methanogens in the global carbon cycle. Methanotrophs consume methane as the only source of carbon, while methanogens produce methane as a metabolic byproduct. Methylotrophs, which are microorganisms that can obtain energy for growth by oxidizing one-carbon compounds, such as methanol and methane, are situated between methanotrophs and methanogens. Methanogens can obtain energy for growth by converting a limited number of substrates to methane under anaerobic conditions. Three types of methanogenic pathways are known: CO2 to methane, methanol to methane, and acetate to methane. Methanogens use 2-mercaptoethanesulfonate (CoM; coenzyme M) as the terminal methyl carrier in methanogenesis and have four enzymes for CoM biosynthesis. Coenzyme B-Coenzyme M heterodisulfide reductase (Hdr), requiring for the final reaction steps of methanogenic pathway, is divided into two types: cytoplasmic HdrABC in most methanogens and membrane-bound HdrED in Methanosarcina species. In methanotrophs and methyltrophs methane is oxidized to form formaldehyde, which is at the diverging point for further oxidation to CO2 for energy source and assimilation for biosynthesis. There are three pathways that convert formaldehyde to C2 or C3 compounds: serine pathway, ribulose monophosphate pathway, and xylulose monophosphate pathway. The first two pathways are found in prokaryotes and the third is found in yeast. As a special case of methylotrophs, various amines can be used as carbon sources in trimethylamine metabolism.

Serine biosynthesis, glycerate-3P => serine (module M00020, complete in this genome)
1) 3-Phospho-D-glycerate => 3-Phosphonooxypyruvate. 3-Phospho-D-glycerate + NAD+ <=> 3-Phosphonooxypyruvate + NADH + H+ (R01513, EC 1.1.1.95). Catalysed by D-3-phosphoglycerate dehydrogenase / 2-oxoglutarate reductase: serA (QQ658_05465), QQ658_10385, QQ658_14325.
2) 3-Phosphonooxypyruvate => O-Phospho-L-serine. O-Phospho-L-serine + 2-Oxoglutarate <=> 3-Phosphonooxypyruvate + L-Glutamate (R04173, EC 2.6.1.52). Catalysed by phosphoserine aminotransferase: serC (QQ658_14330).
3) O-Phospho-L-serine => L-Serine. O-Phospho-L-serine + H2O <=> L-Serine + Orthophosphate (R00582, EC 3.1.3.3). Catalysed by phosphoserine / homoserine phosphotransferase: thrH (QQ658_05535).

Formaldehyde assimilation, ribulose monophosphate pathway (module M00345, partly present)
1) D-Ribulose 5-phosphate + Formaldehyde => D-arabino-Hex-3-ulose 6-phosphate. Reaction R05338. No gene is listed for this step.
2) D-arabino-Hex-3-ulose 6-phosphate => D-Fructose 6-phosphate. Reaction R05339. No gene is listed for this step.
3) D-Fructose 6-phosphate => D-Fructose 1,6-bisphosphate. ATP + D-Fructose 6-phosphate <=> ADP + D-Fructose 1,6-bisphosphate (R00756, EC 2.7.1.11). Catalysed by ATP-dependent phosphofructokinase / diphosphate-dependent phosphofructokinase: QQ658_09320.
4) D-Fructose 1,6-bisphosphate <=> D-Glyceraldehyde 3-phosphate. D-Fructose 1,6-bisphosphate <=> Glycerone phosphate + D-Glyceraldehyde 3-phosphate (R01068, EC 4.1.2.13). Catalysed by fructose-bisphosphate aldolase, class I: QQ658_13530; fructose-bisphosphate aldolase, class II: QQ658_02440, fbaA (QQ658_12540).

Further reactions
Glycine => L-Serine. 5,10-Methylenetetrahydrofolate + Glycine + H2O <=> Tetrahydrofolate + L-Serine (R00945, EC 2.1.2.1). Catalysed by glycine hydroxymethyltransferase: QQ658_00340.
2-Phospho-D-glycerate <=> Phosphoenolpyruvate. 2-Phospho-D-glycerate <=> Phosphoenolpyruvate + H2O (R00658, EC 4.2.1.11). Catalysed by enolase 1/2/3: eno (QQ658_01315).
Oxaloacetate => (S)-Malate. (S)-Malate + NAD+ <=> Oxaloacetate + NADH + H+ (R00342, EC 1.1.1.37). Catalysed by malate dehydrogenase: QQ658_02645.
Acetate <=> Acetyl phosphate. ATP + Acetate <=> ADP + Acetyl phosphate (R00315, EC 2.7.2.1). Catalysed by acetate kinase: QQ658_14285.
Acetyl phosphate <=> Acetyl-CoA. Acetyl-CoA + Orthophosphate <=> CoA + Acetyl phosphate (R00230, EC 2.3.1.8). Catalysed by phosphate acetyltransferase: pta (QQ658_11490), pta (QQ658_14310).
Acetate <=> Acetyl-CoA. ATP + Acetate + CoA <=> AMP + Diphosphate + Acetyl-CoA (R00235, EC 6.2.1.1). Catalysed by acetyl-CoA synthetase: acs (QQ658_07955).
(2R)-3-Sulfolactate => 3-Sulfopyruvate. (2R)-3-Sulfolactate + NAD+ <=> 3-Sulfopyruvate + NADH + H+ (R07136, EC 1.1.1.37). Catalysed by malate dehydrogenase: QQ658_02645.
L-Serine => 5,10-Methylenetetrahydromethanopterin. L-Serine + 5,6,7,8-Tetrahydromethanopterin <=> 5,10-Methylenetetrahydromethanopterin + Glycine + H2O (R09099, EC 2.1.2.1). Catalysed by glycine hydroxymethyltransferase: QQ658_00340.
2-Phospho-D-glycerate <=> 3-Phospho-D-glycerate (R01518, EC 5.4.2.11). Catalysed by 2,3-bisphosphoglycerate-dependent phosphoglycerate mutase: QQ658_12370.

Compounds on the reference map, across all species
CO2; Pyruvate; Acetyl-CoA; Acetate; Oxaloacetate; Glycine; Glyoxylate; Formate; L-Serine; Formaldehyde; Phosphoenolpyruvate; L-Tyrosine; D-Fructose 6-phosphate; Tetrahydrofolate; Glycerone phosphate; D-Glyceraldehyde 3-phosphate; Methanol; 5,10-Methylenetetrahydrofolate; (S)-Malate; Hydroxypyruvate; Glycerone; 3-Phospho-D-glycerate; D-Ribulose 5-phosphate; Methylamine; Acetyl phosphate; D-Xylulose 5-phosphate; CO; D-Glycerate; 2-Oxoadipate; D-Fructose 1,6-bisphosphate; Tyramine; Dimethylamine; Trimethylamine; Sulfoacetaldehyde; 2-Phospho-D-glycerate; Methanofuran; Coenzyme F420; Formylmethanofuran; O-Phospho-L-serine; S-Formylglutathione; N-Methyl-L-glutamate; Reduced coenzyme F420; Trimethylamine N-oxide; 5,6,7,8-Tetrahydromethanopterin; 5-Formyl-5,6,7,8-tetrahydromethanopterin; Methane; 3-Phosphonooxypyruvate; Coenzyme M; 2-(Methylthio)ethanesulfonate; 5,10-Methenyltetrahydromethanopterin; L-Malyl-CoA; 5,10-Methylenetetrahydromethanopterin; 5-Methyl-5,6,7,8-tetrahydromethanopterin; Coenzyme B; 5-Amino-6-(1-D-ribitylamino)uracil; Coenzyme M 7-mercaptoheptanoylthreonine-phosphate heterodisulfide; 3-Sulfopyruvate; D-arabino-Hex-3-ulose 6-phosphate; (2R)-O-Phospho-3-sulfolactate; (2R)-3-Sulfolactate; S-(Hydroxymethyl)glutathione; (R)-(Homo)2-citrate; 2-Oxopimelate; 2-Oxosuberate; 7-Oxoheptanoic acid; 7-Mercaptoheptanoic acid; 7-Mercaptoheptanoylthreonine; (-)-threo-Iso(homo)2-citrate; (R)-(Homo)3-citrate; (-)-threo-Iso(homo)3-citrate; 5-Methyl-H4SPT; Tetrahydrosarcinapterin; Coenzyme F420-3; Coenzyme F420-1; Coenzyme F420-0; 7,8-Didemethyl-8-hydroxy-5-deazariboflavin; (2S)-Lactyl-2-diphospho-5'-guanosine; (2S)-2-Phospholactate; cis-(Homo)2-aconitate; cis-(Homo)3-aconitate; gamma-Glutamyltyramine; (5-Formylfuran-3-yl)methyl phosphate; [5-(Aminomethyl)furan-3-yl]methyl phosphate; [5-(Aminomethyl)furan-3-yl]methyl diphosphate; (4-{4-[2-(gamma-L-Glutamylamino)ethyl]phenoxymethyl}furan-2-yl)methanamine; 5-Amino-5-(4-hydroxybenzyl)-6-(D-ribitylimino)-5,6-dihydrouracil; Dehydro coenzyme F420-0; Enolpyruvoyl-2-diphospho-5'-guanosine

Modules complete in this genome
Serine biosynthesis, glycerate-3P => serine (M00020)

Related pathways
Glycolysis / Gluconeogenesis; Pentose phosphate pathway; Glycine, serine and threonine metabolism; Lysine biosynthesis; Glyoxylate and dicarboxylate metabolism; Other carbon fixation pathways; Riboflavin metabolism; Folate biosynthesis; Nitrogen metabolism; Sulfur metabolism
